Organism: Palleronia aestuarii. Proteins placed by automatic annotation (unreviewed entries).

Sub-pathway: L-serine from 3-phospho-D-glycerate
Step 1 of 3: phosphoglycerate dehydrogenase (EC 1.1.1.95); 2-oxoglutarate reductase (EC 1.1.1.399). Genes: LX81_02627 (A0A2W7PZS6)
  (2R)-3-phosphoglycerate + NAD(+) = 3-phosphooxypyruvate + NADH + H(+) [RHEA:12641]
  (R)-2-hydroxyglutarate + NAD(+) = 2-oxoglutarate + NADH + H(+) [RHEA:49612]
Step 2 of 3: phosphoserine transaminase (EC 2.6.1.52). Genes: LX81_02628 (A0A2W7N4N9)
  O-phospho-L-serine + 2-oxoglutarate = 3-phosphooxypyruvate + L-glutamate [RHEA:14329]
Step 3 of 3: phosphoserine phosphatase (EC 3.1.3.3). Genes: LX81_02631 (A0A2W7NUY4)
  O-phospho-L-serine + H2O = L-serine + phosphate [RHEA:21208]
  O-phospho-D-serine + H2O = D-serine + phosphate [RHEA:24873]

Pathway: L-serine biosynthesis (amino-acid biosynthesis) in Palleronia aestuarii.
